Tetrahydrofolate biosynthesis in Haliangium ochraceum DSM 14365

Class: Cofactor biosynthesis. Proteins placed by automatic annotation (unreviewed entries).

Sub-pathway: 2-amino-4-hydroxy-6-hydroxymethyl-7,8-dihydropteridine diphosphate from 7,8-dihydroneopterin triphosphate
Step 3 of 4: dihydroneopterin aldolase (EC 4.1.2.25). Genes: Hoch_2194 (D0LH17)
  7,8-dihydroneopterin = 6-hydroxymethyl-7,8-dihydropterin + glycolaldehyde [RHEA:10540]

Sub-pathway: 7,8-dihydrofolate from 2-amino-4-hydroxy-6-hydroxymethyl-7,8-dihydropteridine diphosphate and 4-aminobenzoate
Step 1 of 2: dihydropteroate synthase (EC 2.5.1.15). Genes: Hoch_3549 (D0LWB9)
  (7,8-dihydropterin-6-yl)methyl diphosphate + 4-aminobenzoate = 7,8-dihydropteroate + diphosphate [RHEA:19949]
Step 2 of 2: tetrahydrofolate synthase (EC 6.3.2.17); dihydrofolate synthase (EC 6.3.2.12). Genes: Hoch_3755 (D0LYA5)
  (6S)-5,6,7,8-tetrahydrofolyl-(gamma-L-Glu)(n) + L-glutamate + ATP = (6S)-5,6,7,8-tetrahydrofolyl-(gamma-L-Glu)(n+1) + ADP + phosphate + H(+) [RHEA:10580]
  7,8-dihydropteroate + L-glutamate + ATP = 7,8-dihydrofolate + ADP + phosphate + H(+) [RHEA:23584]
  10-formyltetrahydrofolyl-(gamma-L-Glu)(n) + L-glutamate + ATP = 10-formyltetrahydrofolyl-(gamma-L-Glu)(n+1) + ADP + phosphate + H(+) [RHEA:51904]
  (6R)-5,10-methylenetetrahydrofolyl-(gamma-L-Glu)(n) + L-glutamate + ATP = (6R)-5,10-methylenetetrahydrofolyl-(gamma-L-Glu)(n+1) + ADP + phosphate + H(+) [RHEA:51912]

Not placed at a step:
Other members. Genes: Hoch_6873 (D0LUL4), Hoch_5413 (D0LYN1)
